A KEGG organism pathway
Organism: Xanthomonas cucurbitae (Prokaryotes > Bacteria > other Gammaproteobacteria > Xanthomonas)
Projected from a reference pathway through KEGG orthologs, so not all of it need apply to this organism.
Only part of this genome's gene assignments is listed here.

## Reaction sequence 1
Step 1: L-Tyrosine <=> 3-(4-Hydroxyphenyl)pyruvate. L-Tyrosine + 2-Oxoglutarate <=> 3-(4-Hydroxyphenyl)pyruvate + L-Glutamate (R00734, EC 2.6.1.57, 2.6.1.9). Catalysed by histidinol-phosphate aminotransferase: EBN15_07815; aromatic-amino-acid transaminase: EBN15_00995.
Step 2: 3-(4-Hydroxyphenyl)pyruvate => Homogentisate. 3-(4-Hydroxyphenyl)pyruvate + Oxygen <=> Homogentisate + CO2 (R02521, EC 1.13.11.27). Catalysed by 4-hydroxyphenylpyruvate dioxygenase: hppD (EBN15_02125).
Step 3: Homogentisate => 4-Maleylacetoacetate. Homogentisate + Oxygen <=> 4-Maleylacetoacetate (R02519, EC 1.13.11.5). Catalysed by homogentisate 1,2-dioxygenase: EBN15_02135.
Step 4: 4-Maleylacetoacetate <=> 4-Fumarylacetoacetate (R03181, EC 5.2.1.2). Catalysed by maleylacetoacetate isomerase: maiA (EBN15_02340).
Step 5: 4-Fumarylacetoacetate => Acetoacetate + Fumarate. Acetoacetate + Fumarate <=> 4-Fumarylacetoacetate + H2O (R01364, EC 3.7.1.2). Catalysed by fumarylacetoacetate (FAA) hydrolase: EBN15_02335.

## Further reactions
* 3-Fumarylpyruvate => Pyruvate + Fumarate. 3-Fumarylpyruvate + H2O <=> Fumarate + Pyruvate (R01085, EC 3.7.1.20). Catalysed by fumarylpyruvate hydrolase: EBN15_14635.
* 2,4-Dihydroxyhept-2-enedioate => Succinate semialdehyde. Succinate semialdehyde + Pyruvate <=> 2,4-Dihydroxyhept-2-enedioate (R01647, EC 4.1.2.52). Catalysed by 4-hydroxy-2-oxoheptanedioate aldolase: EBN15_13990.
* Succinate semialdehyde => Succinate. Succinate semialdehyde + NAD+ + H2O <=> Succinate + NADH + H+ (R00713, EC 1.2.1.16). Catalysed by succinate-semialdehyde dehydrogenase / glutarate-semialdehyde dehydrogenase: EBN15_14925.
* Succinate semialdehyde => Succinate. Succinate semialdehyde + NADP+ + H2O <=> Succinate + NADPH + H+ (R00714, EC 1.2.1.16, 1.2.1.79). Catalysed by succinate-semialdehyde dehydrogenase / glutarate-semialdehyde dehydrogenase: EBN15_14925.
* 3,4-Dihydroxyphenylethyleneglycol <=> 3,4-Dihydroxymandelaldehyde. 3,4-Dihydroxyphenylethyleneglycol + NAD+ <=> 3,4-Dihydroxymandelaldehyde + NADH + H+ (R04880, EC 1.1.1.1). Catalysed by S-(hydroxymethyl)glutathione dehydrogenase / alcohol dehydrogenase: EBN15_15740.

The pathway described above: Tyrosine metabolism - Xanthomonas cucurbitae
KEGG pathway xcz00350
Class: Metabolism > Amino acid metabolism

## Modules complete in this genome
* Tyrosine degradation, tyrosine => homogentisate (M00044)
